L-proline degradation into L-glutamate in Kushneria marisflavi

Class: Amino-acid degradation. Proteins placed by automatic annotation (unreviewed entries).

Sub-pathway: L-glutamate from L-proline
Step 2 of 2: L-glutamate gamma-semialdehyde dehydrogenase (EC 1.2.1.88); proline dehydrogenase (EC 1.5.5.2). Genes: B9H00_01975 (A0A240ULU4)
  L-glutamate 5-semialdehyde + NAD(+) + H2O = L-glutamate + NADH + 2 H(+) [RHEA:30235]
  L-proline + a quinone = (S)-1-pyrroline-5-carboxylate + a quinol + H(+) [RHEA:23784]
